A KEGG organism pathway
Organism: Candida tropicalis (Eukaryotes > Fungi > Ascomycetes > Pichiomycetes)
Derived from the reference map by orthology, which does not show that the pathway is active here.

[Reaction sequence 1 (genes listed for only part of it)]
1) 1-Phosphatidyl-D-myo-inositol => 1-Phosphatidyl-1D-myo-inositol 4-phosphate. ATP + 1-Phosphatidyl-D-myo-inositol <=> ADP + 1-Phosphatidyl-1D-myo-inositol 4-phosphate (R03361, EC 2.7.1.67). Catalysed by phosphatidylinositol 4-kinase A: CTRG_03116; phosphatidylinositol 4-kinase type 2: CTRG_04279; phosphatidylinositol 4-kinase B: CTRG_05300, CTRG_06238.
2) 1-Phosphatidyl-1D-myo-inositol 4-phosphate => 1-Phosphatidyl-D-myo-inositol 4,5-bisphosphate. ATP + 1-Phosphatidyl-1D-myo-inositol 4-phosphate <=> ADP + 1-Phosphatidyl-D-myo-inositol 4,5-bisphosphate (R03469, EC 2.7.1.68). Catalysed by 1-phosphatidylinositol-4-phosphate 5-kinase: CTRG_02191.
3) 1-Phosphatidyl-D-myo-inositol 4,5-bisphosphate => D-myo-Inositol 1,4,5-trisphosphate. 1-Phosphatidyl-D-myo-inositol 4,5-bisphosphate + H2O <=> D-myo-Inositol 1,4,5-trisphosphate + 1,2-Diacyl-sn-glycerol (R03435, EC 3.1.4.11). Catalysed by phosphatidylinositol phospholipase C, delta: CTRG_05145.
4) D-myo-Inositol 1,4,5-trisphosphate => 1D-myo-Inositol 1,3,4,5-tetrakisphosphate. Reaction R03433. No gene is listed for this step.

[Further reactions]
  1D-myo-Inositol 1,3,4,6-tetrakisphosphate => 1D-myo-Inositol 1,3,4,5,6-pentakisphosphate. ATP + 1D-myo-Inositol 1,3,4,6-tetrakisphosphate <=> ADP + 1D-myo-Inositol 1,3,4,5,6-pentakisphosphate (R03478, EC 2.7.1.140). Catalysed by inositol-polyphosphate multikinase: CTRG_02006.
  1D-myo-Inositol 1,3,4,5,6-pentakisphosphate => Phytic acid. Phytic acid + ADP <=> 1D-myo-Inositol 1,3,4,5,6-pentakisphosphate + ATP (R05202, EC 2.7.1.158). Catalysed by inositol-pentakisphosphate 2-kinase: CTRG_00484.
  1-Phosphatidyl-D-myo-inositol => Inositol 1-phosphate. 1-Phosphatidyl-D-myo-inositol + H2O <=> Inositol 1-phosphate + 1,2-Diacyl-sn-glycerol (R03332, EC 3.1.4.11, 4.6.1.13). Catalysed by 1-phosphatidylinositol phosphodiesterase: CTRG_01371, CTRG_01321; phosphatidylinositol phospholipase C, delta: CTRG_05145.
  3-Oxopropanoate => Acetyl-CoA. 3-Oxopropanoate + CoA + NAD+ <=> Acetyl-CoA + CO2 + NADH + H+ (R00705, EC 1.2.1.18, 1.2.1.27). Catalysed by malonate-semialdehyde dehydrogenase (acetylating) / methylmalonate-semialdehyde dehydrogenase: CTRG_03950.
  3-Oxopropanoate => Acetyl-CoA. 3-Oxopropanoate + CoA + NADP+ <=> Acetyl-CoA + CO2 + NADPH + H+ (R00706, EC 1.2.1.18). Catalysed by malonate-semialdehyde dehydrogenase (acetylating) / methylmalonate-semialdehyde dehydrogenase: CTRG_03950.
  Glycerone phosphate => D-Glyceraldehyde 3-phosphate. D-Glyceraldehyde 3-phosphate <=> Glycerone phosphate (R01015, EC 5.3.1.1). Catalysed by triosephosphate isomerase (TIM): CTRG_05608.
  myo-Inositol => D-Glucuronate. myo-Inositol + Oxygen <=> D-Glucuronate + H2O (R01184, EC 1.13.99.1). Catalysed by inositol oxygenase: CTRG_05457.
  myo-Inositol => 1-Phosphatidyl-D-myo-inositol. CDP-diacylglycerol + myo-Inositol <=> CMP + 1-Phosphatidyl-D-myo-inositol (R01802, EC 2.7.8.11). Catalysed by CDP-diacylglycerol--inositol 3-phosphatidyltransferase: CTRG_04055.
  1-Phosphatidyl-D-myo-inositol => 1-Phosphatidyl-1D-myo-inositol 3-phosphate. ATP + 1-Phosphatidyl-D-myo-inositol <=> ADP + 1-Phosphatidyl-1D-myo-inositol 3-phosphate (R03362, EC 2.7.1.137). Catalysed by phosphatidylinositol 3-kinase: CTRG_04216.
  1-Phosphatidyl-1D-myo-inositol 3-phosphate => 1-Phosphatidyl-D-myo-inositol. 1-Phosphatidyl-1D-myo-inositol 3-phosphate + H2O <=> 1-Phosphatidyl-D-myo-inositol + Orthophosphate (R03363, EC 3.1.3.67). Catalysed by phosphatidylinositol-3,4,5-trisphosphate 3-phosphatase and dual-specificity protein phosphatase PTEN: CTRG_04999.
  Phosphatidylinositol-3,4,5-trisphosphate => 1-Phosphatidyl-D-myo-inositol 4,5-bisphosphate. Phosphatidylinositol-3,4,5-trisphosphate + H2O <=> 1-Phosphatidyl-D-myo-inositol 4,5-bisphosphate + Orthophosphate (R04513, EC 3.1.3.67). Catalysed by phosphatidylinositol-3,4,5-trisphosphate 3-phosphatase and dual-specificity protein phosphatase PTEN: CTRG_04999.
  1-Phosphatidyl-D-myo-inositol 4,5-bisphosphate => 1-Phosphatidyl-1D-myo-inositol 4-phosphate. 1-Phosphatidyl-D-myo-inositol 4,5-bisphosphate + H2O <=> 1-Phosphatidyl-1D-myo-inositol 4-phosphate + Orthophosphate (R04404, EC 3.1.3.36). Catalysed by synaptojanin: CTRG_02009, CTRG_05775.
  1-Phosphatidyl-1D-myo-inositol 3-phosphate => 1-Phosphatidyl-1D-myo-inositol 3,5-bisphosphate. ATP + 1-Phosphatidyl-1D-myo-inositol 3-phosphate <=> ADP + 1-Phosphatidyl-1D-myo-inositol 3,5-bisphosphate (R05802, EC 2.7.1.150). Catalysed by 1-phosphatidylinositol-3-phosphate 5-kinase: CTRG_01429.
  1-Phosphatidyl-1D-myo-inositol 3,5-bisphosphate => 1-Phosphatidyl-1D-myo-inositol 5-phosphate. 1-Phosphatidyl-1D-myo-inositol 3,5-bisphosphate + H2O <=> 1-Phosphatidyl-1D-myo-inositol 5-phosphate + Orthophosphate (R10928, EC 3.1.3.95). Catalysed by myotubularin-related protein 6/7/8: CTRG_03237.
  Phosphatidylinositol-3,4,5-trisphosphate => 1-Phosphatidyl-1D-myo-inositol 3,4-bisphosphate. Phosphatidylinositol-3,4,5-trisphosphate + H2O <=> 1-Phosphatidyl-1D-myo-inositol 3,4-bisphosphate + Orthophosphate (R09827, EC 3.1.3.36). Catalysed by synaptojanin: CTRG_02009, CTRG_05775.
  1-Phosphatidyl-1D-myo-inositol 3,5-bisphosphate => 1-Phosphatidyl-1D-myo-inositol 3-phosphate. 1-Phosphatidyl-1D-myo-inositol 3,5-bisphosphate + H2O <=> 1-Phosphatidyl-1D-myo-inositol 3-phosphate + Orthophosphate (R12124, EC 3.1.3.-). Catalysed by phosphatidylinositol 3,5-bisphosphate 5-phosphatase: CTRG_02734.
  1-Phosphatidyl-1D-myo-inositol 4-phosphate => 1-Phosphatidyl-D-myo-inositol. 1-Phosphatidyl-1D-myo-inositol 4-phosphate + H2O <=> 1-Phosphatidyl-D-myo-inositol + Orthophosphate (R11680, EC 3.1.3.-). Catalysed by phosphatidylinositol 4-phosphatase: CTRG_03359.
  D-myo-Inositol 1,4,5-trisphosphate => 1D-myo-Inositol 1,4,5,6-tetrakisphosphate. ATP + D-myo-Inositol 1,4,5-trisphosphate <=> ADP + 1D-myo-Inositol 1,4,5,6-tetrakisphosphate (R05800, EC 2.7.1.151). Catalysed by inositol-polyphosphate multikinase: CTRG_02006.
  1D-myo-Inositol 1,4,5,6-tetrakisphosphate => 1D-myo-Inositol 1,3,4,5,6-pentakisphosphate. ATP + 1D-myo-Inositol 1,4,5,6-tetrakisphosphate <=> ADP + 1D-myo-Inositol 1,3,4,5,6-pentakisphosphate (R05801, EC 2.7.1.151). Catalysed by inositol-polyphosphate multikinase: CTRG_02006.
  D-Glucose 6-phosphate <=> 1D-myo-Inositol 3-phosphate (R07324, EC 5.5.1.4). Catalysed by myo-inositol-1-phosphate synthase: CTRG_05828.

The pathway described above: Inositol phosphate metabolism - Candida tropicalis
KEGG pathway ctp00562
Class: Metabolism > Carbohydrate metabolism
